AGORA2 Enterococcus flavescens ERR2221403: Glutathione metabolism
Organism: Enterococcus flavescens ERR2221403
4 reactions and 6 genes.

- L-cysteinylglycine + H2O => L-cysteine + Glycine in the cytosol. Alanyl Aminopeptidase (Cys-Gly) (EC 3.4.11.1, 3.4.11.2, 3.4.11.23, 3.4.13.-, 3.4.13.18), encoded by (ERR2221403.contigs.RAST.CDS.1575 or ERR2221403.contigs.RAST.CDS.3445) or ERR2221403.contigs.RAST.CDS.2554 or ERR2221403.contigs.RAST.CDS.890.
- ATP + L-cysteine + L-glutamate => ADP + gamma-L-Glutamyl-L-cysteine + H+ + phosphate in the cytosol. Gamma-Glutamylcysteine Synthetase (EC 6.3.2.2), encoded by ERR2221403.contigs.RAST.CDS.3186.
- ATP + gamma-L-Glutamyl-L-cysteine + Glycine => ADP + Reduced glutathione + H+ + phosphate in the cytosol. Glutathione Synthetase (EC 6.3.2.3), encoded by ERR2221403.contigs.RAST.CDS.3186.
- 2 Reduced glutathione + NADP+ <=> Oxidized glutathione + H+ + NADPH in the cytosol. glutathione disulfide reductase (EC 1.8.1.7), encoded by ERR2221403.contigs.RAST.CDS.468.

Genes: ERR2221403.contigs.RAST.CDS.1575, ERR2221403.contigs.RAST.CDS.3445, ERR2221403.contigs.RAST.CDS.2554, ERR2221403.contigs.RAST.CDS.890, ERR2221403.contigs.RAST.CDS.3186, ERR2221403.contigs.RAST.CDS.468